Porphyrin metabolism - Helicoverpa zea (corn earworm)
KEGG pathway hze00860
Organism: Helicoverpa zea (corn earworm) (Eukaryotes > Animals > Insects > Lepidoptera)
Derived from the reference map by orthology, which does not show that the pathway is active here.
Class: Metabolism > Metabolism of cofactors and vitamins

Heme biosynthesis, animals and fungi, glycine => heme (module M00868, complete in this genome)
1. Glycine => 5-Aminolevulinate. Succinyl-CoA + Glycine <=> 5-Aminolevulinate + CoA + CO2 (R00830, EC 2.3.1.37). Catalysed by 5-aminolevulinate synthase: Alas (124631651).
2. 5-Aminolevulinate => Porphobilinogen. 2 5-Aminolevulinate <=> Porphobilinogen + 2 H2O (R00036, EC 4.2.1.24). Catalysed by porphobilinogen synthase: 124644279.
3. Porphobilinogen => Hydroxymethylbilane. 4 Porphobilinogen + H2O <=> Hydroxymethylbilane + 4 Ammonia (R00084, EC 2.5.1.61). Catalysed by hydroxymethylbilane synthase: l(3)02640 (124642983).
4. Hydroxymethylbilane => Uroporphyrinogen III. Hydroxymethylbilane <=> Uroporphyrinogen III + H2O (R03165, EC 4.2.1.75). Catalysed by uroporphyrinogen-III synthase: Uros1 (124638041).
5. Uroporphyrinogen III => Coproporphyrinogen III. Uroporphyrinogen III <=> Coproporphyrinogen III + 4 CO2 (R03197, EC 4.1.1.37). Catalysed by uroporphyrinogen decarboxylase: Urod (124632206).
6. Coproporphyrinogen III => Protoporphyrinogen IX. Coproporphyrinogen III + Oxygen <=> Protoporphyrinogen IX + 2 CO2 + 2 H2O (R03220, EC 1.3.3.3). Catalysed by coproporphyrinogen III oxidase: Coprox (124633851).
7. Protoporphyrinogen IX => Protoporphyrin. Protoporphyrinogen IX + 3 Oxygen <=> Protoporphyrin + 3 Hydrogen peroxide (R03222, EC 1.3.3.4). Catalysed by protoporphyrinogen/coproporphyrinogen III oxidase: Ppox (124631777).
8. Protoporphyrin => Heme. Protoporphyrin + Fe2+ <=> Heme + 2 H+ (R00310, EC 4.98.1.1). Catalysed by protoporphyrin/coproporphyrin ferrochelatase: FeCH (124644456).

Heme biosynthesis, bacteria, glutamyl-tRNA => coproporphyrin III => heme (module M00926, partly present)
1. L-Glutamyl-tRNA(Glu) => (S)-4-Amino-5-oxopentanoate. Reaction R04109. No gene is listed for this step.
2. (S)-4-Amino-5-oxopentanoate => 5-Aminolevulinate. Reaction R02272. No gene is listed for this step.
3. 5-Aminolevulinate => Porphobilinogen. Reaction R00036 (124644279), as in step 2 of module M00868.
4. Porphobilinogen => Hydroxymethylbilane. Reaction R00084 (l(3)02640), as in step 3 of module M00868.
5. Hydroxymethylbilane => Uroporphyrinogen III. Reaction R03165 (Uros1), as in step 4 of module M00868.
6. Uroporphyrinogen III => Coproporphyrinogen III. Reaction R03197 (Urod), as in step 5 of module M00868.
7. Coproporphyrinogen III => Coproporphyrin III. Coproporphyrinogen III + 3 Oxygen <=> Coproporphyrin III + 3 Hydrogen peroxide (R04178, EC 1.3.3.15). Catalysed by protoporphyrinogen/coproporphyrinogen III oxidase: Ppox.
8. Coproporphyrin III => Fe-coproporphyrin III. Fe-coproporphyrin III + 2 H+ <=> Coproporphyrin III + Fe2+ (R11329, EC 4.99.1.9). Catalysed by protoporphyrin/coproporphyrin ferrochelatase: FeCH.
9. Fe-coproporphyrin III => Heme. Reaction R11522. No gene is listed for this step.

Further reactions
L-Glutamate => L-Glutamyl-tRNA(Glu). tRNA(Glu) + L-Glutamate + ATP <=> L-Glutamyl-tRNA(Glu) + Diphosphate + AMP (R05578, EC 6.1.1.17). Catalysed by glutamyl-tRNA synthetase: GluRS-m (124638769); bifunctional glutamyl/prolyl-tRNA synthetase: GluProRS (124640447).
Uroporphyrinogen I => Coproporphyrinogen I. Uroporphyrinogen I <=> Coproporphyrinogen I + 4 CO2 (R04972, EC 4.1.1.37). Catalysed by uroporphyrinogen decarboxylase: Urod.
Heme <=> Biliverdin + Fe2+. Heme + 3 [Reduced NADPH---hemoprotein reductase] + 3 Oxygen <=> Biliverdin + CO + Fe2+ + 3 [Oxidized NADPH---hemoprotein reductase] + 3 H2O (R00311, EC 1.14.14.18). Catalysed by heme oxygenase 2: Ho (124642412).
Fe2+ => Fe3+. Oxygen + 4 Fe2+ + 4 H+ <=> 4 Fe3+ + 2 H2O (R00078, EC 1.16.3.1). Catalysed by ferritin heavy chain: 124644196, 124644343; frataxin: fh (124631643).
Biliverdin => Bilirubin. Bilirubin + NAD+ <=> Biliverdin + NADH + H+ (R02391, EC 1.3.1.24). Catalysed by biliverdin reductase / flavin reductase: 124640134.
Bilirubin => Bilirubin beta-diglucuronide. 2 UDP-glucuronate + Bilirubin <=> 2 UDP + Bilirubin beta-diglucuronide (R02389, EC 2.4.1.17). Catalysed by glucuronosyltransferase: 124629993, 124630007, 124631709, UGT44A1 (124636479), UGT43B1 (124636480), 124636481, 124637715, UGT47A1 (124640361), Ugt2 (124640484), 124640530, 124640950, 124642213, 124642252, 124642254, 124642255, 124642256, 124642257, 124642258, 124642259, 124642260, 124642261, 124642262, 124642263, 124642379, 124643950, 124643951, 124643966.
Bilirubin beta-diglucuronide => D-Urobilinogen. Bilirubin beta-diglucuronide + 2 H2O + 3 Reduced acceptor <=> D-Urobilinogen + 2 D-Glucuronate + 3 Acceptor (R04979, EC 3.2.1.31). Catalysed by beta-glucuronidase: 124637442.
Biliverdin => Bilirubin. Bilirubin + NADP+ <=> Biliverdin + NADPH + H+ (R02393, EC 1.3.1.24). Catalysed by biliverdin reductase / flavin reductase: 124640134.
Heme => Cytochrome c. Cytochrome c <=> Apocytochrome c + Heme (R02480, EC 4.4.1.17). Catalysed by cytochrome c heme-lyase: Cchl (124630317).
Heme => Heme O. Heme + H2O + trans,trans-Farnesyl diphosphate <=> Heme O + Diphosphate (R07411, EC 2.5.1.141). Catalysed by heme o synthase: Cox10 (124631154).
Heme O => Heme A. Heme O + H2O + 2 Acceptor <=> Heme A + 2 Reduced acceptor (R07412, EC 1.17.99.9). Catalysed by heme a synthase: 124633653.

Modules complete in this genome
Heme biosynthesis, animals and fungi, glycine => heme (M00868)
